D-myo-inositol (1,3,4)-trisphosphate biosynthesis in Undaria pinnatifida
Subsystem of phaeogem Undaria pinnatifida, a genome-scale metabolic model of Undaria pinnatifida. It holds 3 reactions and 8 genes.

1. inositol-1,4,5-trisphosphate 3-kinase (2.7.1.127-RXN)
   D-myo-inositol (1,4,5)-trisphosphate + ATP -> H+ + D-myo-inositol (1,3,4,5)-tetrakisphosphate + ADP  (cytosol)
   Genes: UNPIN1205CG0040 and UNPIN0732CG0070

2. D-myo-Inositol 1,3,4,5-tetrakisphosphate 3-phosphohydrolase (3.1.3.62-RXN)
   D-myo-inositol (1,3,4,5)-tetrakisphosphate + H2O -> D-myo-inositol (1,4,5)-trisphosphate + phosphate  (cytosol)
   Genes: (UNPIN0011CG0080) or (UNPIN0182CG0050) or (UNPIN0149CG0060)

3. D-myo-Inositol 1,3,4,5-tetrakisphosphate 5-phosphohydrolase (RXN-8730)
   D-myo-inositol (1,3,4,5)-tetrakisphosphate + H2O -> D-myo-inositol (1,3,4)-trisphosphate + phosphate  (cytosol)
   Genes: (UNPIN0039CG0190) or (UNPIN1253CG0090) or (UNPIN0243CG0180)

Genes: UNPIN1205CG0040, UNPIN0732CG0070, UNPIN0011CG0080, UNPIN0182CG0050, UNPIN0149CG0060, UNPIN0039CG0190, UNPIN1253CG0090, UNPIN0243CG0180